Carbohydrate-active enzymes of one genome, by CAZy family (locus or protein name [GenBank protein]).
Glycoside Hydrolases (GH) in 35 proteins; GlycosylTransferases (GT) in 19 proteins; Carbohydrate Esterases (CE) in 2 proteins; Carbohydrate-Binding Modules (CBM) in 7 proteins

GH1
  ACLSIV_02790 [XNN45162.1]
  ACLSIV_10245 (AscB) [XNN44473.1]
  ACLSIV_06065 (LacG) [XNN43705.1]
  ACLSIV_01125 [XNN44858.1]
  ACLSIV_10910 [XNN44594.1]
  ACLSIV_01135 [XNN44860.1]
  ACLSIV_02610 [XNN45127.1]
GH8
  ACLSIV_03095 [XNN45214.1]
GH13
  ACLSIV_01865 [XNN44987.1]
  ACLSIV_03485 (TreC) [XNN45289.1]
  ACLSIV_00950 [XNN44827.1]
  ACLSIV_04255 [XNN45409.1]
  ACLSIV_04260 [XNN45410.1]
  ACLSIV_05965 (GtfA) [XNN43685.1]
  ACLSIV_04250 [XNN45408.1]
GH23
  ACLSIV_08410 [XNN44138.1]
GH25
  ACLSIV_06260 [XNN45721.1]
GH25+CBM50+CBM50
  ACLSIV_07135 [XNN43893.1]
GH32
  ACLSIV_06535 [XNN43785.1]
GH36
  ACLSIV_06030 [XNN43698.1]
GH42
  ACLSIV_06295 [XNN43742.1]
GH43
  ACLSIV_02080 [XNN45027.1]
GH43+CBM91
  ACLSIV_02135 [XNN45037.1]
GH51
  ACLSIV_02050 [XNN45021.1]
  ACLSIV_02075 [XNN45026.1]
GH65
  ACLSIV_04265 [XNN45411.1]
GH73
  ACLSIV_01490 [XNN44917.1]
GH77
  ACLSIV_10160 [XNN44457.1]
GH170
  ACLSIV_07020 [XNN43873.1]
  ACLSIV_04560 [XNN45462.1]
  ACLSIV_02990 [XNN45198.1]
GHnc
  ACLSIV_09690 (fragment) [XNN44372.1]
GT2
  ACLSIV_01420 [XNN44903.1]
  ACLSIV_03090 [XNN45687.1]
  ACLSIV_01460 [XNN44911.1]
  ACLSIV_10540 [XNN44522.1]
  ACLSIV_05380 [XNN45620.1]
  ACLSIV_01455 [XNN44910.1]
  ACLSIV_06945 (fragment) [XNN43860.1]
GT4
  ACLSIV_01065 [XNN44849.1]
  ACLSIV_01060 [XNN44848.1]
  ACLSIV_01415 (Cps2T) [XNN44902.1]
GT5
  ACLSIV_02900 (GlgA) [XNN45181.1]
GT28
  ACLSIV_02250 (MurG) [XNN45059.1]
GT35
  ACLSIV_02905 [XNN45684.1]
GT51
  ACLSIV_02815 [XNN45167.1]
  ACLSIV_01665 [XNN44950.1]
  ACLSIV_10730 [XNN44560.1]
GT113
  ACLSIV_05870 [XNN43666.1]
GT119
  ACLSIV_03955 [XNN45355.1]
  ACLSIV_08995 [XNN44244.1]
CE9
  ACLSIV_08070 (NagA) [XNN44071.1]
  ACLSIV_05890 (NagA) [XNN43670.1]
CBM34+GH13
  ACLSIV_04245 [XNN45700.1]
  ACLSIV_02875 [XNN45178.1]
CBM50
  ACLSIV_02705 [XNN45145.1]
CBM50+CBM50+CBM50
  ACLSIV_11220 [XNN44655.1]
CBM50+GHnc
  ACLSIV_00480 [XNN44760.1]

The entry described above is Pseudolactococcus raffinolactis GCULR.